Thiamine metabolism - Methylophaga pinxianii
KEGG pathway mpin00730
Organism: Methylophaga pinxianii (Prokaryotes > Bacteria > other Gammaproteobacteria > Methylophaga)
The steps and any description are KEGG's general ones. This genome's genes are matched to them by orthology.
Class: Metabolism > Metabolism of cofactors and vitamins

Thiamine biosynthesis, prokaryotes, AIR (+ DXP/tyrosine) => TMP/TPP (module M00127, partly present)
(1) Sulfur-carrier protein => Adenylyl-[sulfur-carrier protein]. Reaction R07459. No gene is listed for this step.
(2) Adenylyl-[sulfur-carrier protein] => Thiocarboxy-[sulfur-carrier protein]. Reaction R07461. No gene is listed for this step.
(3) New starting compound: L-Tyrosine => Iminoglycine. Reaction R10246. No gene is listed for this step.
(4) 1-Deoxy-D-xylulose 5-phosphate + Iminoglycine + Thiocarboxy-[sulfur-carrier protein] => 2-[(2R,5Z)-2-Carboxy-4-methylthiazol-5(2H)-ylidene]ethyl phosphate. 1-Deoxy-D-xylulose 5-phosphate + Iminoglycine + Thiocarboxy-[sulfur-carrier protein] <=> 2-[(2R,5Z)-2-Carboxy-4-methylthiazol-5(2H)-ylidene]ethyl phosphate + Sulfur-carrier protein + 2 H2O (R10247, EC 2.8.1.10). Catalysed by thiazole synthase: LGT42_008150.
(5) 2-[(2R,5Z)-2-Carboxy-4-methylthiazol-5(2H)-ylidene]ethyl phosphate => 2-(2-Carboxy-4-methylthiazol-5-yl)ethyl phosphate. Reaction R09977. No gene is listed for this step.
(6) New starting compound: Aminoimidazole ribotide => 4-Amino-2-methyl-5-(phosphooxymethyl)pyrimidine. Aminoimidazole ribotide + S-Adenosyl-L-methionine <=> 4-Amino-2-methyl-5-(phosphooxymethyl)pyrimidine + 5'-Deoxyadenosine + L-Methionine + Formate + CO (R03472, EC 4.1.99.17). Catalysed by phosphomethylpyrimidine synthase: thiC (LGT42_008135).
(7) 4-Amino-2-methyl-5-(phosphooxymethyl)pyrimidine => 4-Amino-5-hydroxymethyl-2-methylpyrimidine diphosphate. ATP + 4-Amino-2-methyl-5-(phosphooxymethyl)pyrimidine <=> ADP + 4-Amino-5-hydroxymethyl-2-methylpyrimidine diphosphate (R04509, EC 2.7.4.7). Catalysed by hydroxymethylpyrimidine kinase / phosphomethylpyrimidine kinase / thiamine-phosphate diphosphorylase: thiE (LGT42_008155).
(8) 4-Amino-5-hydroxymethyl-2-methylpyrimidine diphosphate + 2-(2-Carboxy-4-methylthiazol-5-yl)ethyl phosphate => Thiamin monophosphate. 4-Amino-5-hydroxymethyl-2-methylpyrimidine diphosphate + 2-(2-Carboxy-4-methylthiazol-5-yl)ethyl phosphate <=> Thiamin monophosphate + Diphosphate + CO2 (R10712, EC 2.5.1.3). Catalysed by hydroxymethylpyrimidine kinase / phosphomethylpyrimidine kinase / thiamine-phosphate diphosphorylase: thiE.
(9) Thiamin monophosphate => Thiamin diphosphate. ATP + Thiamin monophosphate <=> ADP + Thiamin diphosphate (R00617, EC 2.7.4.16). Catalysed by thiamine-monophosphate kinase: thiL (LGT42_013415).

Thiamine salvage pathway, HMP/HET => TMP (module M00899, partly present)
(1) 5-(2-Hydroxyethyl)-4-methylthiazole => 4-Methyl-5-(2-phosphooxyethyl)thiazole. Reaction R04448. No gene is listed for this step.
(2) New starting compound: 4-Amino-5-hydroxymethyl-2-methylpyrimidine => 4-Amino-2-methyl-5-(phosphooxymethyl)pyrimidine. ATP + 4-Amino-5-hydroxymethyl-2-methylpyrimidine <=> ADP + 4-Amino-2-methyl-5-(phosphooxymethyl)pyrimidine (R03471, EC 2.7.1.49). Catalysed by hydroxymethylpyrimidine kinase / phosphomethylpyrimidine kinase / thiamine-phosphate diphosphorylase: thiE.
(3) 4-Amino-2-methyl-5-(phosphooxymethyl)pyrimidine => 4-Amino-5-hydroxymethyl-2-methylpyrimidine diphosphate. Reaction R04509 (thiE), as in step 7 of module M00127.
(4) 4-Amino-5-hydroxymethyl-2-methylpyrimidine diphosphate + 4-Methyl-5-(2-phosphooxyethyl)thiazole => Thiamin monophosphate. 4-Amino-5-hydroxymethyl-2-methylpyrimidine diphosphate + 4-Methyl-5-(2-phosphooxyethyl)thiazole <=> Diphosphate + Thiamin monophosphate (R03223, EC 2.5.1.3). Catalysed by hydroxymethylpyrimidine kinase / phosphomethylpyrimidine kinase / thiamine-phosphate diphosphorylase: thiE.

Further reactions
Glycine => Iminoglycine. Glycine + Oxygen <=> Iminoglycine + Hydrogen peroxide (R07463, EC 1.4.3.19). Catalysed by glycine oxidase: LGT42_008140.
Thiamin diphosphate => Thiamin triphosphate. Thiamin diphosphate + ADP <=> Thiamin triphosphate + AMP (R11319, EC 2.7.4.3). Catalysed by adenylate kinase: LGT42_005090.
D-Glyceraldehyde 3-phosphate + Pyruvate => 1-Deoxy-D-xylulose 5-phosphate. Pyruvate + D-Glyceraldehyde 3-phosphate <=> 1-Deoxy-D-xylulose 5-phosphate + CO2 (R05636, EC 2.2.1.7). Catalysed by 1-deoxy-D-xylulose-5-phosphate synthase: dxs (LGT42_012550).
[Enzyme]-cysteine + L-Cysteine => [Enzyme]-S-sulfanylcysteine. [Enzyme]-cysteine + L-Cysteine <=> [Enzyme]-S-sulfanylcysteine + L-Alanine (R07460, EC 2.8.1.7). Catalysed by cysteine desulfurase: LGT42_010625.
